Pathway: Lysine degradation - Phytobacter sp. MRY16-398
KEGG pathway mety00310
Organism: Phytobacter sp. MRY16-398 (Prokaryotes > Bacteria > Enterobacteria > Phytobacter)
The steps and any description are KEGG's general ones. This genome's genes are matched to them by orthology.
Class: Metabolism > Amino acid metabolism

Lysine degradation, bacteria, L-lysine => succinate (module M00956, partly present)
Step 1: L-Lysine => Cadaverine. L-Lysine <=> Cadaverine + CO2 (R00462, EC 4.1.1.18). Catalysed by lysine decarboxylase: MRY16398_46130.
Step 2: Cadaverine => 5-Aminopentanal. Cadaverine + 2-Oxoglutarate <=> 5-Aminopentanal + L-Glutamate (R12214, EC 2.6.1.82). Catalysed by putrescine aminotransferase: patA (MRY16398_06840).
Step 3: 5-Aminopentanal => 5-Aminopentanoate. 5-Aminopentanal + NAD+ + H2O <=> 5-Aminopentanoate + NADH + H+ (R12215, EC 1.2.1.19). Catalysed by aminobutyraldehyde dehydrogenase: prr (MRY16398_29490).
Step 4: 5-Aminopentanoate <=> 5-Oxopentanoate. Reaction R02274. No gene is listed for this step.
Step 5: 5-Oxopentanoate <=> Glutarate. 5-Oxopentanoate + NAD+ + H2O <=> Glutarate + NADH + H+ (R02401, EC 1.2.1.20). Catalysed by succinate-semialdehyde dehydrogenase / glutarate-semialdehyde dehydrogenase: MRY16398_05350.
Step 6: Glutarate + 2-Oxoglutarate => (S)-2-Hydroxyglutarate + Succinate. Reaction R12216. No gene is listed for this step.
Step 7: (S)-2-Hydroxyglutarate => 2-Oxoglutarate. Reaction R12217. No gene is listed for this step.

Further reactions
  Crotonoyl-CoA => (S)-3-Hydroxybutanoyl-CoA. (S)-3-Hydroxybutanoyl-CoA <=> Crotonoyl-CoA + H2O (R03026, EC 4.2.1.17). Catalysed by 3-hydroxyacyl-CoA dehydrogenase / enoyl-CoA hydratase / 3-hydroxybutyryl-CoA epimerase: fadJ (MRY16398_15660); 3-hydroxyacyl-CoA dehydrogenase / enoyl-CoA hydratase / 3-hydroxybutyryl-CoA epimerase / enoyl-CoA isomerase: fadB (MRY16398_53960).
  (S)-3-Hydroxybutanoyl-CoA <=> Acetoacetyl-CoA. (S)-3-Hydroxybutanoyl-CoA + NAD+ <=> Acetoacetyl-CoA + NADH + H+ (R01975, EC 1.1.1.35). Catalysed by 3-hydroxyacyl-CoA dehydrogenase / enoyl-CoA hydratase / 3-hydroxybutyryl-CoA epimerase: fadJ; 3-hydroxyacyl-CoA dehydrogenase / enoyl-CoA hydratase / 3-hydroxybutyryl-CoA epimerase / enoyl-CoA isomerase: fadB.
  Acetoacetyl-CoA => Acetyl-CoA. 2 Acetyl-CoA <=> CoA + Acetoacetyl-CoA (R00238, EC 2.3.1.9). Catalysed by acetyl-CoA C-acetyltransferase: yqeF (MRY16398_09670), MRY16398_28340.
  L-Lysine <=> D-Lysine (R00460, EC 5.1.1.10). Catalysed by amino-acid racemase: MRY16398_09730.
  2-Oxoadipate => (R)-2-Hydroxyglutarate. 2-Oxoadipate + Oxygen <=> (R)-2-Hydroxyglutarate + CO2 (R13011, EC 1.13.11.93). Catalysed by 2-oxoadipate dioxygenase/decarboxylase: MRY16398_29760.
  (R)-2-Hydroxyglutarate <=> 2-Oxoglutarate (R13036, EC 1.1.-.-). Catalysed by (R)-2-hydroxyglutarate dehydrogenase: MRY16398_23230.
  [Dihydrolipoyllysine-residue succinyltransferase] S-glutaryldihydrolipoyllysine => Glutaryl-CoA. Glutaryl-CoA + Enzyme N6-(dihydrolipoyl)lysine <=> CoA + [Dihydrolipoyllysine-residue succinyltransferase] S-glutaryldihydrolipoyllysine (R02571, EC 2.3.1.61). Catalysed by 2-oxoglutarate dehydrogenase E2 component (dihydrolipoamide succinyltransferase): sucB (MRY16398_40350).
  Enzyme N6-(dihydrolipoyl)lysine => Enzyme N6-(lipoyl)lysine. Enzyme N6-(dihydrolipoyl)lysine + NAD+ <=> Enzyme N6-(lipoyl)lysine + NADH + H+ (R07618, EC 1.8.1.4). Catalysed by dihydrolipoyl dehydrogenase: lpdA (MRY16398_47020).
  D-Lysine <=> 6-Amino-2-oxohexanoate. D-Lysine + 2-Oxo acid <=> 6-Amino-2-oxohexanoate + D-Amino acid (R02851, EC 2.6.1.21). Catalysed by D-alanine transaminase: MRY16398_45000.
  4-Trimethylammoniobutanal => 4-Trimethylammoniobutanoate. 4-Trimethylammoniobutanal + NAD+ + H2O <=> 4-Trimethylammoniobutanoate + NADH + H+ (R03283, EC 1.2.1.3). Catalysed by aldehyde dehydrogenase (NAD+): MRY16398_27620.
